UMP biosynthesis via de novo pathway in Methanosphaera cuniculi

Class: Pyrimidine metabolism. Proteins placed by automatic annotation (unreviewed entries).

Sub-pathway: (S)-dihydroorotate from bicarbonate
Step 1 of 3: carbamoyl-phosphate synthase (glutamine-hydrolyzing) (EC 6.3.5.5); glutaminase (EC 3.5.1.2). Genes: carA (ASJ82_06310, A0A2A2HBG9)
  hydrogencarbonate + L-glutamine + 2 ATP + H2O = carbamoyl phosphate + L-glutamate + 2 ADP + phosphate + 2 H(+) [RHEA:18633]
  L-glutamine + H2O = L-glutamate + NH4(+) [RHEA:15889]
Step 1 of 3: carbamoyl-phosphate synthase (glutamine-hydrolyzing) (EC 6.3.5.5); carbamoyl-phosphate synthase (ammonia) (EC 6.3.4.16). Genes: carB (ASJ82_06305, A0A2A2HB97)
  hydrogencarbonate + L-glutamine + 2 ATP + H2O = carbamoyl phosphate + L-glutamate + 2 ADP + phosphate + 2 H(+) [RHEA:18633]
  hydrogencarbonate + NH4(+) + 2 ATP = carbamoyl phosphate + 2 ADP + phosphate + 2 H(+) [RHEA:18029]
Step 2 of 3: aspartate carbamoyltransferase (EC 2.1.3.2). Genes: pyrB (ASJ82_01575, A0A2A2HF62)
  carbamoyl phosphate + L-aspartate = N-carbamoyl-L-aspartate + phosphate + H(+) [RHEA:20013]
Step 3 of 3: dihydroorotase (EC 3.5.2.3). Genes: pyrC (ASJ82_03890, A0A2A2HEN0)
  (S)-dihydroorotate + H2O = N-carbamoyl-L-aspartate + H(+) [RHEA:24296]

Sub-pathway: UMP from orotate
Step 1 of 2: orotate phosphoribosyltransferase (EC 2.4.2.10). Genes: pyrE (ASJ82_02665, A0A2A2HD26)
  orotidine 5'-phosphate + diphosphate = orotate + 5-phospho-alpha-D-ribose 1-diphosphate [RHEA:10380]
Step 2 of 2: orotidine-5'-phosphate decarboxylase (EC 4.1.1.23). Genes: ASJ82_06685 (A0A2A2HEH8)
  orotidine 5'-phosphate + H(+) = UMP + CO2 [RHEA:11596]

Not placed at a step:
Member. Genes: pyrD (ASJ82_05370, A0A2A2HD09)
  (S)-dihydroorotate + A = orotate + AH2 [RHEA:18073]
